Ubiquinone biosynthesis in Massilia yuzhufengensis

Class: Cofactor biosynthesis. Proteins placed by automatic annotation (unreviewed entries).

Member: chorismate lyase (EC 4.1.3.40). Genes: ubiC (SAMN05216204_1595, A0A1I1X3S3)
  chorismate = 4-hydroxybenzoate + pyruvate [RHEA:16505]
Member: 4-hydroxybenzoate polyprenyltransferase (EC 2.5.1.39). Genes: ubiA (SAMN05216204_108168, A0A1I1L0Q4)
  all-trans-octaprenyl diphosphate + 4-hydroxybenzoate = 4-hydroxy-3-(all-trans-octaprenyl)benzoate + diphosphate [RHEA:27782]
Member: 2-methoxy-6-polyprenyl-1,4-benzoquinol methylase (EC 2.1.1.201); demethylmenaquinone methyltransferase (EC 2.1.1.163). Genes: ubiE (SAMN05216204_11439, A0A1I1P5D8)
  a 2-methoxy-6-(all-trans-polyprenyl)benzene-1,4-diol + S-adenosyl-L-methionine = a 5-methoxy-2-methyl-3-(all-trans-polyprenyl)benzene-1,4-diol + S-adenosyl-L-homocysteine + H(+) [RHEA:28286]
  a 2-demethylmenaquinol + S-adenosyl-L-methionine = a menaquinol + S-adenosyl-L-homocysteine + H(+) [RHEA:42640]
Member: 4-hydroxy-3-polyprenylbenzoate decarboxylase (EC 4.1.1.98). Genes: ubiD (SAMN05216204_10756, A0A1I1JW13)
  a 4-hydroxy-3-(all-trans-polyprenyl)benzoate + H(+) = a 2-(all-trans-polyprenyl)phenol + CO2 [RHEA:41680]
Member: 3-demethylubiquinol 3-O-methyltransferase (EC 2.1.1.64); 2-polyprenyl-6-hydroxyphenol methylase (EC 2.1.1.222). Genes: ubiG (SAMN05216204_12646, A0A1I1SQQ3)
  a 3-demethylubiquinol + S-adenosyl-L-methionine = a ubiquinol + S-adenosyl-L-homocysteine + H(+) [RHEA:44380]
  a 3-(all-trans-polyprenyl)benzene-1,2-diol + S-adenosyl-L-methionine = a 2-methoxy-6-(all-trans-polyprenyl)phenol + S-adenosyl-L-homocysteine + H(+) [RHEA:31411]
Member: 3-demethoxyubiquinol 3-hydroxylase (EC 1.14.99.60). Genes: coq7 (SAMN05216204_10869, A0A1I1KQ34)
  a 5-methoxy-2-methyl-3-(all-trans-polyprenyl)benzene-1,4-diol + AH2 + O2 = a 3-demethylubiquinol + A + H2O [RHEA:50908]
Other members. Genes: ubiK (SAMN05216204_10812, A0A1I1KPR0), ubiJ (SAMN05216204_11441, A0A1I1NUF3), ubiB (SAMN05216204_11442, A0A1I1NV29), SAMN05216204_12323 (A0A1I1RQ99), SAMN05216204_13921 (A0A1I1VF75)
